Inositol phosphate metabolism - Bacillus glycinifermentans
KEGG pathway bgy00562
Organism: Bacillus glycinifermentans (Prokaryotes > Bacteria > Bacilli > Bacillus)
The steps and any description are KEGG's general ones. This genome's genes are matched to them by orthology.
Class: Metabolism > Carbohydrate metabolism

[Reactions]
  1D-myo-Inositol 3-phosphate => myo-Inositol. 1D-myo-Inositol 3-phosphate + H2O <=> myo-Inositol + Orthophosphate (R01187, EC 3.1.3.25). Catalysed by myo-inositol-1(or 4)-monophosphatase: suhB (BGLY_1679), yktc1 (BGLY_0304).
  Inositol 1-phosphate => myo-Inositol. Inositol 1-phosphate + H2O <=> myo-Inositol + Orthophosphate (R01185, EC 3.1.3.25). Catalysed by myo-inositol-1(or 4)-monophosphatase: suhB, yktc1.
  myo-Inositol <=> 2,4,6/3,5-Pentahydroxycyclohexanone. myo-Inositol + NAD+ <=> 2,4,6/3,5-Pentahydroxycyclohexanone + NADH + H+ (R01183, EC 1.1.1.18). Catalysed by myo-inositol 2-dehydrogenase / D-chiro-inositol 1-dehydrogenase: iolG (BGLY_4630).
  2,4,6/3,5-Pentahydroxycyclohexanone <=> 3D-3,5/4-Trihydroxycyclohexane-1,2-dione. 2,4,6/3,5-Pentahydroxycyclohexanone <=> 3D-3,5/4-Trihydroxycyclohexane-1,2-dione + H2O (R02782, EC 4.2.1.44). Catalysed by inosose dehydratase: BGLY_1322, iolE (BGLY_4633).
  3D-3,5/4-Trihydroxycyclohexane-1,2-dione => 5-Deoxy-D-glucuronate. 3D-3,5/4-Trihydroxycyclohexane-1,2-dione + H2O <=> 5-Deoxy-D-glucuronate (R08603, EC 3.7.1.22). Catalysed by 3D-(3,5/4)-trihydroxycyclohexane-1,2-dione acylhydrolase (decyclizing): iolD (BGLY_4634).
  5-Deoxy-D-glucuronate <=> 2-Deoxy-5-keto-D-gluconic acid (R08503, EC 5.3.1.30). Catalysed by 5-deoxy-glucuronate isomerase: iolB (BGLY_4636).
  2-Deoxy-5-keto-D-gluconic acid => 2-Deoxy-5-keto-D-gluconic acid 6-phosphate. 2-Deoxy-5-keto-D-gluconic acid + ATP <=> 2-Deoxy-5-keto-D-gluconic acid 6-phosphate + ADP (R05661, EC 2.7.1.92). Catalysed by 5-dehydro-2-deoxygluconokinase: iolC (BGLY_4635).
  2-Deoxy-5-keto-D-gluconic acid 6-phosphate => Glycerone phosphate + 3-Oxopropanoate. 2-Deoxy-5-keto-D-gluconic acid 6-phosphate <=> 3-Oxopropanoate + Glycerone phosphate (R05378, EC 4.1.2.29). Catalysed by 6-phospho-5-dehydro-2-deoxy-D-gluconate aldolase: iolJ (BGLY_4627).
  3-Oxopropanoate => Acetyl-CoA. 3-Oxopropanoate + CoA + NAD+ <=> Acetyl-CoA + CO2 + NADH + H+ (R00705, EC 1.2.1.18, 1.2.1.27). Catalysed by malonate-semialdehyde dehydrogenase (acetylating) / methylmalonate-semialdehyde dehydrogenase: iolA1 (BGLY_2349), iolA2 (BGLY_4637).
  3-Oxopropanoate => Acetyl-CoA. 3-Oxopropanoate + CoA + NADP+ <=> Acetyl-CoA + CO2 + NADPH + H+ (R00706, EC 1.2.1.18). Catalysed by malonate-semialdehyde dehydrogenase (acetylating) / methylmalonate-semialdehyde dehydrogenase: iolA1, iolA2.
  Glycerone phosphate => D-Glyceraldehyde 3-phosphate. D-Glyceraldehyde 3-phosphate <=> Glycerone phosphate (R01015, EC 5.3.1.1). Catalysed by triosephosphate isomerase (TIM): tpiA (BGLY_4048).
  myo-Inositol 4-phosphate => myo-Inositol. myo-Inositol 4-phosphate + H2O <=> myo-Inositol + Orthophosphate (R01186, EC 3.1.3.25). Catalysed by myo-inositol-1(or 4)-monophosphatase: suhB, yktc1.
  Phytic acid => D-myo-Inositol 1,2,4,5,6-pentakisphosphate. Phytic acid + H2O <=> D-myo-Inositol 1,2,4,5,6-pentakisphosphate + Orthophosphate (R03371, EC 3.1.3.8). Catalysed by 3-phytase: BGLY_0462.
  1D-chiro-Inositol <=> 1-Keto-D-chiro-inositol. 1D-chiro-Inositol + NAD+ <=> 1-Keto-D-chiro-inositol + NADH + H+ (R09951, EC 1.1.1.369). Catalysed by myo-inositol 2-dehydrogenase / D-chiro-inositol 1-dehydrogenase: iolG.
  1-Keto-D-chiro-inositol <=> 2,4,6/3,5-Pentahydroxycyclohexanone (R09952, EC 5.3.99.11). Catalysed by 2-keto-myo-inositol isomerase: iolI (BGLY_4628).
  scyllo-Inositol <=> 2,4,6/3,5-Pentahydroxycyclohexanone. scyllo-Inositol + NAD+ <=> 2,4,6/3,5-Pentahydroxycyclohexanone + NADH + H+ (R09953, EC 1.1.1.370). Catalysed by scyllo-inositol 2-dehydrogenase (NAD+): BGLY_1207.
  scyllo-Inositol <=> 2,4,6/3,5-Pentahydroxycyclohexanone. scyllo-Inositol + NADP+ <=> 2,4,6/3,5-Pentahydroxycyclohexanone + NADPH + H+ (R09954, EC 1.1.1.371, 1.1.1.-). Catalysed by scyllo-inositol 2-dehydrogenase (NADP+): yvaA (BGLY_3959); scyllo-inositol 2-dehydrogenase (NADP+): yulF (BGLY_3686).

[Compounds on the reference map, across all species]
Acetyl-CoA; D-Glucose 6-phosphate; Glycerone phosphate; D-Glyceraldehyde 3-phosphate; myo-Inositol; D-Glucuronate; 3-Oxopropanoate; D-Tagaturonate; 1,2-Diacyl-sn-glycerol; 2,4,6/3,5-Pentahydroxycyclohexanone; Inositol 1-phosphate; 1-Phosphatidyl-D-myo-inositol; Phytic acid; 1D-myo-Inositol 1,4-bisphosphate; 1D-myo-Inositol 1,3,4-trisphosphate; D-myo-Inositol 1,4,5-trisphosphate; 1D-myo-Inositol 1,3,4,5-tetrakisphosphate; 1-Phosphatidyl-1D-myo-inositol 4-phosphate; 1D-myo-Inositol 1,3,4,5,6-pentakisphosphate; myo-Inositol 4-phosphate; D-Bornesitol; L-Bornesitol; 1D-myo-Inositol 3-phosphate; D-myo-Inositol 1,3-bisphosphate; D-myo-Inositol 3,4-bisphosphate; 3D-3,5/4-Trihydroxycyclohexane-1,2-dione; 1D-myo-Inositol 1,3,4,6-tetrakisphosphate; 1D-myo-Inositol 3,4,5,6-tetrakisphosphate; 1-Phosphatidyl-1D-myo-inositol 3-phosphate; D-myo-Inositol 1,2,4,5,6-pentakisphosphate; Inositol 1,2,3,5,6-pentakisphosphate; 1-Phosphatidyl-D-myo-inositol 4,5-bisphosphate; Phosphatidylinositol-3,4,5-trisphosphate; scyllo-Inositol; 2-Deoxy-5-keto-D-gluconic acid; 2-Deoxy-5-keto-D-gluconic acid 6-phosphate; 1-Phosphatidyl-1D-myo-inositol 3,4-bisphosphate; 1D-myo-Inositol 1,4,5,6-tetrakisphosphate; 1-Phosphatidyl-1D-myo-inositol 3,5-bisphosphate; 1-Phosphatidyl-1D-myo-inositol 5-phosphate; 5-Deoxy-D-glucuronate; CDP-1L-myo-inositol; Bis(1L-myo-inositol)-3,1'-phosphate 1-phosphate; 1D-chiro-Inositol; 1-Keto-D-chiro-inositol; 3-Dehydro-scyllo-inosose; 5-Dehydro-L-gluconate

[Related pathways]
  Glycolysis / Gluconeogenesis; Citrate cycle (TCA cycle); Pentose and glucuronate interconversions; Glycerophospholipid metabolism
